Pathway: Valine, leucine and isoleucine biosynthesis - Hyaena hyaena (striped hyena)
KEGG pathway hhv00290
Organism: Hyaena hyaena (striped hyena) (Eukaryotes > Animals > Mammals > Carnivora)
Genes are placed on KEGG's reference pathway by orthology. The organism may not use every step.
Class: Metabolism > Amino acid metabolism

[Reactions]
  3-Methyl-2-oxobutanoic acid => L-Valine. L-Valine + 2-Oxoglutarate <=> 3-Methyl-2-oxobutanoic acid + L-Glutamate (R01214, EC 2.6.1.42). Catalysed by branched-chain amino acid aminotransferase: BCAT2 (120243169), BCAT1 (120223534).
  (S)-3-Methyl-2-oxopentanoic acid => L-Isoleucine. L-Isoleucine + 2-Oxoglutarate <=> (S)-3-Methyl-2-oxopentanoic acid + L-Glutamate (R02199, EC 2.6.1.42). Catalysed by branched-chain amino acid aminotransferase: BCAT2, BCAT1.
  L-Threonine => 2-Oxobutanoate. L-Threonine <=> 2-Oxobutanoate + Ammonia (R00996, EC 4.3.1.19). Catalysed by L-serine/L-threonine ammonia-lyase: SDSL (120241609), SDS (120245972).
  L-Leucine <=> 4-Methyl-2-oxopentanoate. L-Leucine + 2-Oxoglutarate <=> 4-Methyl-2-oxopentanoate + L-Glutamate (R01090, EC 2.6.1.42). Catalysed by branched-chain amino acid aminotransferase: BCAT2, BCAT1.

[Compounds on the reference map, across all species]
Pyruvate; Acetyl-CoA; 2-Oxobutanoate; L-Leucine; 3-Methyl-2-oxobutanoic acid; L-Valine; L-Threonine; 4-Methyl-2-oxopentanoate; L-Isoleucine; (S)-3-Methyl-2-oxopentanoic acid; 2-Methylmaleate; alpha-Isopropylmalate; (R)-2-Methylmalate; 2-Isopropylmaleate; 3-Hydroxy-3-methyl-2-oxobutanoic acid; (2S)-2-Isopropyl-3-oxosuccinate; (R)-2,3-Dihydroxy-3-methylbutanoate; (2R,3S)-3-Isopropylmalate; (S)-2-Aceto-2-hydroxybutanoate; (R)-2,3-Dihydroxy-3-methylpentanoate; (S)-2-Acetolactate; D-erythro-3-Methylmalate; (R)-3-Hydroxy-3-methyl-2-oxopentanoate

[Related pathways]
  Glycine, serine and threonine metabolism; Valine, leucine and isoleucine degradation; Pyruvate metabolism
